One subsystem of 2172536.3 (emmamglass/ProbioticsAndWomensHealth), a genome-scale metabolic model of Solilutibacter oculi: 7 reactions and 10 genes.
The model file names no subsystems; reactions are grouped by the subsystem or pathway that their identifiers have in BiGG, VMH, KEGG or MetaCyc, so a group may be only a fragment of its pathway.
Identifiers like lue:DCD74_08670 are KEGG genes, often of other species, which seem to stand in for this genome's matching genes.

1. Homogentisate 1,2-dioxygenase, EC 1.13.11.5
   Homogentisate + O2 → 4-Maleylacetoacetate + H+  (cytosol)
   Genes: lue:DCD74_08670

2. Maleylacetoacetate Isomerase, Nucleus, EC 5.2.1.2
   4-Maleylacetoacetate ⇌ Fumarylacetoacetate  (cytosol)
   Genes: lue:DCD74_08555

3. 4-Fumarylacetoacetate fumarylhydrola, EC 3.7.1.2
   Fumarylacetoacetate + H2O → Acetoacetate + H+ + Fumarate  (cytosol)
   Genes: lue:DCD74_08560

4. 3,4-Dihydroxyphenylglycolaldehyde Reductase, EC 1.1.1.1
   3,4-Dihydroxymandelaldehyde + NADH + H+ ⇌ 3,4-Dihydroxyphenylethyleneglycol + NAD  (cytosol)
   Genes: bic:LMTR13_15780 or acac:EYQ97_13520 or lue:DCD74_09170

5. 3,4-Dihydroxy-L-Phenylalanine:Oxygen 4,5-Oxidoreductase (Recyclizing), EC 1.13.11.-, 1.13.11.29
   L-Dopa + O2 → 4-(L-Alanin-3-yl)-2-hydroxy-cis,cis-muconate 6-semialdehyde + H+  (cytosol)
   Genes: lue:DCD74_06080 or mtv:RVBD_0781

6. L Tyrosine Carboxy Lyase Tyramine Forming, EC 4.1.1.25, 4.1.1.28
   L-Tyrosine + H+ → Tyramine + CO2  (cytosol)
   Genes: saci:Sinac_0199

7. 3-Fumarylpyruvate Fumarylhydrolase, EC 3.7.1.-, 3.7.1.20, 3.7.1.5
   3-Fumarylpyruvate + H2O → Pyruvate + H+ + Fumarate  (cytosol)
   Genes: lue:DCD74_00420

Subsystem: Tyrosine metabolism